Bacterial invasion of epithelial cells (SBML model, repository biomodels-net/path2models)

Organism: Homo sapiens
Annotated as: KEGG hsa05100

Model of “Bacterial invasion of epithelial cells” in “Homo sapiens (human)”
Many pathogenic bacteria can invade phagocytic and non-phagocytic cells and colonize them intracellularly, then become disseminated to other cells. Invasive bacteria induce their own uptake by non-phagocytic host cells (e.g. epithelial cells) using two mechanisms referred to as zipper model and trigger model. Listeria, Staphylococcus, Streptococcus, and Yersinia are examples of bacteria that enter using the zipper model. These bacteria express proteins on their surfaces that interact with cellular receptors, initiating signalling cascades that result in close apposition of the cellular membrane around the entering bacteria. Shigella and Salmonella are the examples of bacteria entering cells using the trigger model. These bacteria use type III secretion systems to inject protein effectors that interact with the actin cytoskeleton.
Original Entry
KGML comment: “Creation date: Jul 6, 2010 17:25:55 +0900 (JST)”
KGML version was: 0.71

Compartments: Bacterial invasion of epithelial cells (size 1)

Species
- ECM-receptor interaction: symbol qual_ECMreceptor_interaction; KEGG hsa04512; GO:0005201. Original Kegg Entry ECM-receptor interaction - Homo sapiens (human)
- Regulation of actin cytoskeleton: symbol qual_Regulation_of_actin_cytoskeleton; KEGG hsa04810; GO:0030036. Original Kegg Entry Regulation of actin cytoskeleton - Homo sapiens (human)
- Bacterial secretion system: symbol qual_Bacterial_secretion_system; KEGG map03070. Original Kegg Entry Bacterial secretion system
- Endocytosis: symbol qual_Endocytosis; KEGG hsa04144; GO:0006897. Original Kegg Entry Endocytosis - Homo sapiens (human)
- SEPT1: symbol qual_SEPT1; KEGG hsa:1731; GeneID 1731; OMIM:612897; Ensembl ENSG00000180096; hgnc HGNC:2879; EC 3.1.5.1. Original Kegg Entry Description for “SEPT1, DIFF6, LARP, MGC20394, PNUTL3, SEP1”: septin 1 (EC:3.1.5.1)
- CTNNB1: symbol qual_CTNNB1; KEGG hsa:1499; GeneID 1499; OMIM:116806; Ensembl ENSG00000168036; UniProt P35222 CTNNB1; hgnc HGNC:2514. Original Kegg Entry Description for “CTNNB1, CTNNB, DKFZp686D02253, FLJ25606, FLJ37923”: catenin (cadherin-associated protein), beta 1, 88kDa
- CTNNA: symbol qual_CTNNA; KEGG hsa:1495; KEGG hsa:1496; KEGG hsa:29119; GeneID 1495; GeneID 1496; GeneID 29119; OMIM:116805; OMIM:114025. Original Kegg Entry Description for “CTNNA1, CAP102, FLJ36832, FLJ52416”: catenin (cadherin-associated protein), alpha 1, 102kDa Description for “CTNNA2, CAP-R, CAPR, CT114, CTNR, DKFZp686H02198”: catenin (cadherin-associated protein), alpha 2 Description for “CTNNA3, MGC26194, MGC75041, VR22”: catenin (cadherin-associated protein), alpha 3
- RAC1: symbol qual_RAC1; KEGG hsa:5879; GeneID 5879; OMIM:602048; Ensembl ENSG00000136238; UniProt P63000 RAC1; UniProt A4D2P1; UniProt A4D2P0; hgnc HGNC:9801. Original Kegg Entry Description for “RAC1, MGC111543, Rac-1, TC-25, p21-Rac1”: ras-related C3 botulinum toxin substrate 1 (rho family, small GTP binding protein Rac1)
- CDH1: symbol qual_CDH1; KEGG hsa:999; GeneID 999; OMIM:192090; Ensembl ENSG00000039068; UniProt P12830 CDH1; UniProt A8K1U7 CDH1; hgnc HGNC:1748. Original Kegg Entry Description for “CDH1, Arc-1, CD324, CDHE, ECAD, LCAM, UVO”: cadherin 1, type 1, E-cadherin (epithelial)
- ARHGAP10: symbol qual_ARHGAP10; KEGG hsa:79658; GeneID 79658; OMIM:609746; Ensembl ENSG00000071205; UniProt A1A4S6 ARHGAP10; hgnc HGNC:26099. Original Kegg Entry Description for “ARHGAP10, FLJ20896, FLJ41791, GRAF2, PS-GAP, PSGAP”: Rho GTPase activating protein 10
- CDC42: symbol qual_CDC42; KEGG hsa:998; GeneID 998; OMIM:116952; Ensembl ENSG00000070831; UniProt P60953 CDC42; hgnc HGNC:1736. Original Kegg Entry Description for “CDC42, CDC42Hs, G25K”: cell division cycle 42 (GTP binding protein, 25kDa)
- SRC: symbol qual_SRC; KEGG hsa:6714; GeneID 6714; OMIM:190090; Ensembl ENSG00000197122; UniProt P12931 SRC; hgnc HGNC:11283; EC 2.7.10.2. Original Kegg Entry Description for “SRC, ASV, SRC1, c-SRC, p60-Src”: v-src sarcoma (Schmidt-Ruppin A-2) viral oncogene homolog (avian)
- CTTN: symbol qual_CTTN; KEGG hsa:2017; KEGG hsa:3059; GeneID 2017; GeneID 3059; OMIM:164765; OMIM:601306; Ensembl ENSG00000085733; Ensembl ENSG00000180353. Original Kegg Entry Description for “CTTN, EMS1, FLJ34459”: cortactin Description for “HCLS1, CTTNL, HS1”: hematopoietic cell-specific Lyn substrate 1
- ITG: symbol qual_ITG; KEGG hsa:3678; KEGG hsa:3688; GeneID 3678; GeneID 3688; OMIM:135620; OMIM:135630; Ensembl ENSG00000161638; Ensembl ENSG00000150093. Original Kegg Entry Description for “ITGA5, CD49e, FNRA, VLA5A”: integrin, alpha 5 (fibronectin receptor, alpha polypeptide) Description for “ITGB1, CD29, FNRB, GPIIA, MDF2, MSK12, VLA-BETA, VLAB”: integrin, beta 1 (fibronectin receptor, beta polypeptide, antigen CD29 includes MDF2, MSK12)
- ARPC: symbol qual_ARPC; KEGG hsa:10092; KEGG hsa:10093; KEGG hsa:10094; KEGG hsa:10095; KEGG hsa:10109; KEGG hsa:10552; KEGG hsa:653888; KEGG hsa:81873. Original Kegg Entry Description for “ARPC5, ARC16, MGC88523, dJ127C7.3, p16-Arc”: actin related protein 2/3 complex, subunit 5, 16kDa Description for “ARPC4, ARC20, MGC13544, P20-ARC”: actin related protein 2/3 complex, subunit 4, 20kDa Description for “ARPC3, ARC21, p21-Arc”: actin related protein 2/3 complex, subunit 3, 21kDa Description for “ARPC1B, ARC41, p40-ARC, p41-ARC”: actin related protein 2/3 complex, subunit 1B, 41kDa Description for “ARPC2, ARC34, PNAS-139, p34-Arc”: actin related protein 2/3 complex, subunit 2, 34kDa Description for “ARPC1A, Arc40, SOP2Hs, SOP2L”: actin related p
- ACT: symbol qual_ACT; KEGG hsa:60; KEGG hsa:71; GeneID 60; GeneID 71; OMIM:102630; OMIM:102560; Ensembl ENSG00000075624; Ensembl ENSG00000184009. Original Kegg Entry Description for “ACTB, PS1TP5BP1”: actin, beta Description for “ACTG1, ACT, ACTG, DFNA20, DFNA26”: actin, gamma 1
- DOCK1: symbol qual_DOCK1; KEGG hsa:1793; GeneID 1793; OMIM:601403; Ensembl ENSG00000150760; UniProt Q14185 DOCK1; hgnc HGNC:2987. Original Kegg Entry Description for “DOCK1, DOCK180, ced5”: dedicator of cytokinesis 1
- PXN: symbol qual_PXN; KEGG hsa:5829; GeneID 5829; OMIM:602505; Ensembl ENSG00000089159; UniProt P49023 PXN; hgnc HGNC:9718. Original Kegg Entry Description for “PXN, FLJ16691”: paxillin
- PTK2: symbol qual_PTK2; KEGG hsa:5747; GeneID 5747; OMIM:600758; Ensembl ENSG00000169398; UniProt Q05397 PTK2; UniProt B4E2N6 PTK2; UniProt Q59GM6; UniProt Q658W2. Original Kegg Entry Description for “PTK2, FADK, FAK, FAK1, FRNK, PPP1R71, pp125FAK”: PTK2 protein tyrosine kinase 2
- CRK: symbol qual_CRK; KEGG hsa:1398; KEGG hsa:1399; GeneID 1398; GeneID 1399; OMIM:164762; OMIM:602007; Ensembl ENSG00000167193; Ensembl ENSG00000099942. Original Kegg Entry Description for “CRK, CRKII”: v-crk sarcoma virus CT10 oncogene homolog (avian) Description for “CRKL”: v-crk sarcoma virus CT10 oncogene homolog (avian)-like
- CD2AP: symbol qual_CD2AP; KEGG hsa:23607; GeneID 23607; OMIM:604241; Ensembl ENSG00000198087; UniProt Q9Y5K6 CD2AP; hgnc HGNC:14258. Original Kegg Entry Description for “CD2AP, CMS, DKFZp586H0519”: CD2-associated protein
- PIK3: symbol qual_PIK3; KEGG hsa:23533; KEGG hsa:5290; KEGG hsa:5291; KEGG hsa:5293; KEGG hsa:5294; KEGG hsa:5295; KEGG hsa:5296; KEGG hsa:8503. Original Kegg Entry Description for “PIK3R5, F730038I15Rik, FLJ26116, FOAP-2, P101-PI3K, p101”: phosphoinositide-3-kinase, regulatory subunit 5 Description for “PIK3CA, MGC142161, MGC142163, PI3K, p110-alpha”: phosphoinositide-3-kinase, catalytic, alpha polypeptide Description for “PIK3CB, DKFZp779K1237, MGC133043, P110BETA, PI3K, PI3KBETA, PIK3C1”: phosphoinositide-3-kinase, catalytic, beta polypeptide (EC:2.7.1.153) Description for “PIK3CD, P110DELTA, PI3K, p110D”: phosphoinositide-3-kinase, catalytic, delta polypeptide (EC:2.7.1.153) Description for “PIK3CG, PI3CG, PI3K, PI3Kgamma, PIK3”: p
- CBL: symbol qual_CBL; KEGG hsa:23624; KEGG hsa:867; KEGG hsa:868; GeneID 23624; GeneID 867; GeneID 868; OMIM:608453; OMIM:165360. Original Kegg Entry Description for “CBLC, CBL-3, CBL-SL, RNF57”: Cas-Br-M (murine) ecotropic retroviral transforming sequence c Description for “CBL, C-CBL, CBL2, NSLL, RNF55”: Cas-Br-M (murine) ecotropic retroviral transforming sequence Description for “CBLB, Cbl-b, DKFZp686J10223, DKFZp779A0729, DKFZp779F1443, FLJ36865, FLJ41152, RNF56”: Cas-Br-M (murine) ecotropic retroviral transforming sequence b
- MET: symbol qual_MET; KEGG hsa:4233; GeneID 4233; OMIM:164860; Ensembl ENSG00000105976; UniProt P08581 MET; UniProt A1L467 MET; hgnc HGNC:7029; EC 2.7.10.1. Original Kegg Entry Description for “MET, AUTS9, HGFR, RCCP2, c-Met”: met proto-oncogene (hepatocyte growth factor receptor) (EC:2.7.10.1)
- DNM: symbol qual_DNM; KEGG hsa:10059; KEGG hsa:1759; KEGG hsa:1785; KEGG hsa:26052; GeneID 10059; GeneID 1759; GeneID 1785; GeneID 26052. Original Kegg Entry Description for “DNM1L, DLP1, DRP1, DVLP, DYMPLE, DYNIV-11, FLJ41912, HDYNIV, VPS1”: dynamin 1-like (EC:3.6.5.5) Description for “DNM1, DNM”: dynamin 1 (EC:3.6.5.5) Description for “DNM2, CMT2M, CMTDI1, CMTDIB, DI-CMTB, DYN2, DYNII”: dynamin 2 (EC:3.6.5.5) Description for “DNM3, KIAA0820, MGC70433”: dynamin 3 (EC:3.6.5.5)
- BCAR1: symbol qual_BCAR1; KEGG hsa:9564; GeneID 9564; OMIM:602941; Ensembl ENSG00000050820; UniProt P56945 BCAR1; UniProt B4DEV4 BCAR1; UniProt B4DIW5 BCAR1; UniProt E9PCL5 BCAR1. Original Kegg Entry Description for “BCAR1, CAS, CAS1, CASS1, CRKAS, FLJ12176, FLJ45059, P130Cas”: breast cancer anti-estrogen resistance 1
- CLT: symbol qual_CLT; KEGG hsa:1211; KEGG hsa:1212; KEGG hsa:1213; KEGG hsa:8218; GeneID 1211; GeneID 1212; GeneID 1213; GeneID 8218. Original Kegg Entry Description for “CLTA, LCA”: clathrin, light chain A Description for “CLTB, LCB”: clathrin, light chain B Description for “CLTC, CHC, CHC17, CLH-17, CLTCL2, Hc, KIAA0034”: clathrin, heavy chain (Hc) Description for “CLTCL1, CHC22, CLH22, CLTCL, CLTD, FLJ36032”: clathrin, heavy chain-like 1
- WASF: symbol qual_WASF; KEGG hsa:10163; KEGG hsa:8936; GeneID 10163; GeneID 8936; OMIM:605875; OMIM:605035; Ensembl ENSG00000158195; Ensembl ENSG00000112290. Original Kegg Entry Description for “WASF2, SCAR2, WASF4, WAVE2, dJ393P12.2”: WAS protein family, member 2 Description for “WASF1, FLJ31482, KIAA0269, SCAR1, WAVE, WAVE1”: WAS protein family, member 1
- WAS: symbol qual_WAS; KEGG hsa:7454; KEGG hsa:8976; GeneID 7454; GeneID 8976; OMIM:300392; OMIM:605056; Ensembl ENSG00000015285; Ensembl ENSG00000106299. Original Kegg Entry Description for “WAS, IMD2, SCNX, THC, THC1, WASP”: Wiskott-Aldrich syndrome (eczema-thrombocytopenia) Description for “WASL, DKFZp779G0847, MGC48327, N-WASP, NWASP”: Wiskott-Aldrich syndrome-like
- GAB1: symbol qual_GAB1; KEGG hsa:2549; GeneID 2549; OMIM:604439; Ensembl ENSG00000109458; UniProt Q13480 GAB1; UniProt Q9HA84; hgnc HGNC:4066. Original Kegg Entry Description for “GAB1”: GRB2-associated binding protein 1
- SHC: symbol qual_SHC; KEGG hsa:25759; KEGG hsa:399694; KEGG hsa:53358; KEGG hsa:6464; GeneID 25759; GeneID 399694; GeneID 53358; GeneID 6464. Original Kegg Entry Description for “SHC2, SCK, SHCB, SLI”: SHC (Src homology 2 domain containing) transforming protein 2 Description for “SHC4, MGC34023, RaLP, SHCD”: SHC (Src homology 2 domain containing) family, member 4 Description for “SHC3, DKFZp686H1544, FLJ45325, N-Shc, NSHC, RAI, SHCC”: SHC (Src homology 2 domain containing) transforming protein 3 Description for “SHC1, FLJ26504, SHC, SHCA”: SHC (Src homology 2 domain containing) transforming protein 1
- FN1: symbol qual_FN1; KEGG hsa:2335; GeneID 2335; OMIM:135600; Ensembl ENSG00000115414; UniProt P02751 FN1; UniProt Q6MZF4; UniProt Q6N084; UniProt E9PG29 FN1. Original Kegg Entry Description for “FN1, CIG, DKFZp686F10164, DKFZp686H0342, DKFZp686I1370, DKFZp686O13149, ED-B, FINC, FN, FNZ, GFND, GFND2, LETS, MSF”: fibronectin 1
- CAV: symbol qual_CAV; KEGG hsa:857; KEGG hsa:858; KEGG hsa:859; GeneID 857; GeneID 858; GeneID 859; OMIM:601047; OMIM:601048. Original Kegg Entry Description for “CAV1, BSCL3, CGL3, MSTP085, VIP21, CAV”: caveolin 1, caveolae protein, 22kDa Description for “CAV2, CAV, MGC12294”: caveolin 2 Description for “CAV3, LGMD1C, LQT9, MGC126100, MGC126101, MGC126129, VIP-21, VIP21”: caveolin 3
- ILK: symbol qual_ILK; KEGG hsa:3611; GeneID 3611; OMIM:602366; Ensembl ENSG00000166333; UniProt Q13418 ILK; hgnc HGNC:6040; EC 2.7.11.1. Original Kegg Entry Description for “ILK, DKFZp686F1765, ILK-2, P59”: integrin-linked kinase (EC:2.7.11.1)
- Focal adhesion: symbol qual_Focal_adhesion; KEGG hsa04510; GO:0005925. Original Kegg Entry Focal adhesion - Homo sapiens (human)
- RHOG: symbol qual_RHOG; KEGG hsa:391; GeneID 391; OMIM:179505; Ensembl ENSG00000177105; UniProt P84095 RHOG; UniProt Q6ICQ8; hgnc HGNC:672. Original Kegg Entry Description for “RHOG, ARHG, MGC125835, MGC125836”: ras homolog gene family, member G (rho G)
- ARHGEF26: symbol qual_ARHGEF26; KEGG hsa:26084; GeneID 26084; Ensembl ENSG00000114790; UniProt Q96DR7 ARHGEF26; UniProt E9PBD0 ARHGEF26; hgnc HGNC:24490. Original Kegg Entry Description for “ARHGEF26, CSGEF, DKFZp434D146, HMFN1864, SGEF”: Rho guanine nucleotide exchange factor (GEF) 26
- MAD2L2: symbol qual_MAD2L2; KEGG hsa:10459; GeneID 10459; OMIM:604094; Ensembl ENSG00000116670; UniProt Q9UI95 MAD2L2; hgnc HGNC:6764. Original Kegg Entry Description for “MAD2L2, MAD2B, REV7”: MAD2 mitotic arrest deficient-like 2 (yeast)
- Cell cycle: symbol qual_Cell_cycle; KEGG hsa04110; GO:0000278. Original Kegg Entry Cell cycle - Homo sapiens (human)
- VCL: symbol qual_VCL; KEGG hsa:7414; GeneID 7414; OMIM:193065; Ensembl ENSG00000035403; UniProt P18206 VCL; UniProt B3KXA2; hgnc HGNC:12665. Original Kegg Entry Description for “VCL, CMD1W, CMH15, MVCL”: vinculin
- RHOA: symbol qual_RHOA; KEGG hsa:387; GeneID 387; OMIM:165390; Ensembl ENSG00000067560; UniProt P61586 RHOA; UniProt Q9BVT0; hgnc HGNC:667. Original Kegg Entry Description for “RHOA, ARH12, ARHA, RHO12, RHOH12”: ras homolog gene family, member A
- ELMO1: symbol qual_ELMO1; KEGG hsa:9844; GeneID 9844; OMIM:606420; Ensembl ENSG00000155849; UniProt Q92556 ELMO1; UniProt A4D1X5; hgnc HGNC:16286. Original Kegg Entry Description for “ELMO1, CED-12, CED12, ELMO-1, KIAA0281, MGC126406”: engulfment and cell motility 1

Logical rules
- CTNNA: 
   inputs: CTNNB1 (regulates)
- ARHGAP10: 
   inputs: CTNNB1 (regulates)
- CTNNB1: 
   inputs: CDH1 (activates)
- ACT: 
   inputs: ARHGAP10 (activates)
- GAB1: 
   inputs: MET (regulates)
- PIK3: 
   inputs: GAB1 (activates)
- CDC42: 
   inputs: PIK3 (activates)
- WAS: 
   inputs: CDC42 (activates)
- ARPC: 
   inputs: WAS (activates)
- CRK: 
   inputs: GAB1 (activates)
- WASF: 
   inputs: RAC1 (activates)
- DOCK1: 
   inputs: CRK (activates)
- RAC1: 
   inputs: DOCK1 (activates)
- ARPC: 
   inputs: WASF (activates)
- ACT: 
   inputs: ARPC (activates)
- ITG: 
   inputs: FN1 (activates)
- ILK: 
   inputs: ITG (activates)
- CTTN: 
   inputs: SRC (activates)
- DNM: 
   inputs: CTTN (activates)
- PTK2: 
   inputs: SRC (activates)
- ACT: 
   inputs: PXN (activates)
- ACT: 
   inputs: RHOA (activates)
- WAS: 
   inputs: CDC42 (activates)
- ARPC: 
   inputs: WAS (activates)
- ARPC: 
   inputs: WASF (activates)
- ACT: 
   inputs: ARPC (activates)
- ACT: 
   inputs: VCL (activates)
- RHOG: 
   inputs: ARHGEF26 (activates)
- ELMO1: 
   inputs: RHOG (activates)
- DOCK1: 
   inputs: ELMO1 (activates)
- RAC1: 
   inputs: DOCK1 (activates)
- DOCK1: 
   inputs: CRK (activates)
- BCAR1: 
   inputs: PTK2 (activates)
- PXN: 
   inputs: BCAR1 (regulates)
- PXN: 
   inputs: ILK (regulates)
- MET: 
   inputs: CBL (regulates)